Organism: Spinacia oleracea
Source: PlantRegMap (part 1 of 3)
Method: promoter scan with the factor's binding motif, no further support

Genes with the motif in their promoter (3942):
Sp_148930_mauq, Sp_005320_ijxm, Sp_114010_uhnk, Sp_040580_ehet, Sp_013250_gtdq, Sp_098200_wnzk, Sp_152100_nmzo, Sp_197801z10598, Sp_134530_wxzr, Sp_206150_kznw, Sp_089291z3140, Sp_145070_nigy, Sp_119900_wsxp, Sp_120910_fchs, Sp_191370_qugu, Sp_208781z15067, Sp_208661z14657, Sp_034090_dnua, Sp_143460_wrig, Sp_145190_eijs, Sp_052410_grzz, Sp_158360_geew, Sp_120240_wwkm, Sp_011790_cung, Sp_117361z4466,
Sp_114260_fdxd, Sp_074230_ddta, Sp_078840_ckjo, Sp_167660_afsd, Sp_035830_cyaw, Sp_208241z13482, Sp_209631z16424, Sp_194350_nprp, Sp_171200_eqak, Sp_206960_iopt, Sp_095050_pozp, Sp_030060_pfdt, Sp_200340_cswg, Sp_068350_jkig, Sp_097040_pdrw, Sp_026840_mryz, Sp_205611z11944, Sp_206700_zkqr, Sp_057080_zuji, Sp_207681z12218, Sp_170200_ftdh, Sp_151620_gzig, Sp_039650_qmma, Sp_110630_ecew, Sp_077730_eqpc,
Sp_186420_cwdp, Sp_208950_motz, Sp_003480_gruh, Sp_128270_mifq, Sp_197411z10486, Sp_166391z7263, Sp_003730_kutw, Sp_035290_zdxq, Sp_102751z3720, Sp_097001z3484, Sp_055100_cjzj, Sp_003210_zohq, Sp_054721z1988, Sp_038620_wmds, Sp_200300_htps, Sp_131490_mahg, Sp_108120_yrqd, Sp_021810_twdn, Sp_068500_rmfu, Sp_187280_gxza, Sp_132420_qoia, Sp_204541z11786, Sp_053751z1953, Sp_130921z4983, Sp_028170_tjnq,
Sp_195280_tcqi, Sp_095200_hage, Sp_100950_defk, Sp_044810_jukg, Sp_185170_smuu, Sp_027330_oiog, Sp_020780_eawr, Sp_168430_wmet, Sp_097580_kxgc, Sp_074490_tefy, Sp_052760_aaox, Sp_065130_xsms, Sp_188610_fhso, Sp_190540_cqor, Sp_102630_yygq, Sp_124950_uiuq, Sp_012760_mrcu, Sp_199270_qtpw, Sp_133940_qtwx, Sp_148950_tuie, Sp_044540_hfxq, Sp_040180_nkmx, Sp_112350_orkq, Sp_122710_nxua, Sp_029370_mtwq,
Sp_169220_mjrh, Sp_194510_tznd, Sp_177180_nfor, Sp_063050_ujup, Sp_117380_hweh, Sp_056510_iqpo, Sp_036780_ufwc, Sp_138961z5315, Sp_183840_quko, Sp_106230_danm, Sp_029030_sypc, Sp_090320_qfne, Sp_092710_uerk, Sp_018260_rejh, Sp_209541z16288, Sp_155630_zftr, Sp_059320_mnuj, Sp_150440_qycf, Sp_207501z12181, Sp_122730_oray, Sp_021660_itpf, Sp_037410_kork, Sp_004850_pcqa, Sp_078911z2736, Sp_190280_fuww,
Sp_181921z8470, Sp_171781z7667, Sp_194430_wacm, Sp_165250_cnou, Sp_184220_repq, Sp_041541z1565, Sp_192930_opyx, Sp_161540_noww, Sp_029880_dcnm, Sp_156940_hirn, Sp_208881z15342, Sp_074500_uxss, Sp_193730_jdhh, Sp_209940_wmtn, Sp_187870_osqw, Sp_114750_fnki, Sp_045190_huut, Sp_157820_iamy, Sp_152310_iezi, Sp_176630_tduo, Sp_090170_ztsd, Sp_056500_amqm, Sp_065990_pxds, Sp_099961z3612, Sp_115510_ncir,
Sp_185870_qqeu, Sp_209841z16635, Sp_015030_pdzm, Sp_032940_odwm, Sp_123670_arqa, Sp_133490_fyry, Sp_029040_euzh, Sp_049010_xxhz, Sp_101530_dkre, Sp_084740_dkpt, Sp_014520_omnk, Sp_141970_wmro, Sp_120420_uxwj, Sp_104670_zjyi, Sp_016660_ceze, Sp_199260_qsha, Sp_086780_wqjj, Sp_194560_dtxi, Sp_161090_cjku, Sp_052990_aahi, Sp_014640_yxce, Sp_108511z4021, Sp_138770_qoih, Sp_108430_wwoc, Sp_050580_nnxz,
Sp_201980_kios, Sp_112460_nfow, Sp_198720_xhwm, Sp_033520_xpyw, Sp_159980_tmni, Sp_092580_czen, Sp_035690_mtej, Sp_181870_wmid, Sp_000710_hroc, Sp_192800_nkzj, Sp_049140_tjnh, Sp_171821z7680, Sp_054890_rahc, Sp_014100_oari, Sp_110580_qepk, Sp_027690_gdsm, Sp_092050_yuwu, Sp_128090_yisu, Sp_083370_kzuj, Sp_138220_udyu, Sp_023200_cefu, Sp_077850_qfeo, Sp_109230_xdys, Sp_149600_qugj, Sp_111640_tmsu,
Sp_049590_quca, Sp_185530_cuig, Sp_183121z8575, Sp_034040_wzsj, Sp_144590_rgox, Sp_069980_emke, Sp_114470_msce, Sp_200410_jjqx, Sp_211740_fzzm, Sp_011271z587, Sp_159610_ppdi, Sp_028660_rzna, Sp_151420_ddwq, Sp_112410_sgqy, Sp_162980_cqrt, Sp_168520_yjgq, Sp_047440_eyog, Sp_208571z14326, Sp_160820_yjqt, Sp_016050_cjng, Sp_127350_fkgd, Sp_032780_cscf, Sp_004171z123, Sp_146580_wege, Sp_077901z2695,
Sp_082790_jhge, Sp_187160_ffxn, Sp_020470_cigp, Sp_208331z13662, Sp_027051z1033, Sp_180460_jfxa, Sp_075130_figr, Sp_045080_nssr, Sp_023971z943, Sp_196220_mdwg, Sp_009781z510, Sp_169900_cter, Sp_138480_zwpz, Sp_197531z10516, Sp_127930_wgty, Sp_200710_aukd, Sp_104700_fsgq, Sp_057410_twgw, Sp_132520_hogn, Sp_128300_onxz, Sp_128410_rruj, Sp_155130_gcco, Sp_215540_iskz, Sp_181540_sxnh, Sp_192110_uarx,
Sp_128860_dptg, Sp_075460_tkdn, Sp_171440_eirq, Sp_069600_uhed, Sp_018040_pqxf, Sp_084810_uyjr, Sp_142310_fwnd, Sp_115631z4405, Sp_019730_kspm, Sp_195700_qyup, Sp_070150_suzc, Sp_067950_ohjy, Sp_162230_duyh, Sp_017230_urmr, Sp_109260_edcd, Sp_076010_snhm, Sp_134720_uuxp, Sp_031550_dkjh, Sp_012690_xymh, Sp_004570_ukdg, Sp_191760_koym, Sp_120540_rwnz, Sp_019360_wfou, Sp_098370_mugh, Sp_149560_dyzn,
Sp_103290_pawi, Sp_208331z13660, Sp_146270_izds, Sp_043780_hhqt, Sp_046150_efot, Sp_175690_ojqn, Sp_208921z15406, Sp_117240_axuq, Sp_109480_ctfd, Sp_040131z1504, Sp_147170_jsws, Sp_157901z6420, Sp_081790_tyfa, Sp_183320_fckd, Sp_024700_azmj, Sp_169120_oupg, Sp_102230_zpfq, Sp_068760_tkdd, Sp_031130_wcrp, Sp_164070_gtnd, Sp_072230_dtom, Sp_183930_zory, Sp_064010_rigw, Sp_035410_auna, Sp_094120_ffny,
Sp_091700_omhy, Sp_050590_tryw, Sp_062560_xczi, Sp_031120_wfop, Sp_138970_hior, Sp_201031z11063, Sp_005760_gptu, Sp_045000_fhxz, Sp_194800_wutg, Sp_031160_ogsa, Sp_078720_pjwq, Sp_085550_jxdn, Sp_146620_qdgi, Sp_066920_dshk, Sp_207400_yihk, Sp_054171z1965, Sp_066780_khjy, Sp_209211z15866, Sp_025740_wpjg, Sp_085280_uxwe, Sp_072791z2543, Sp_180870_scuf, Sp_041990_oqyx, Sp_070080_qwzk, Sp_155521z6203,
Sp_209801z16576, Sp_015980_eppa, Sp_121860_gowu, Sp_208581z14446, Sp_208071z12754, Sp_172940_kgac, Sp_001580_rywu, Sp_069700_czqi, Sp_151930_cxhe, Sp_212141z17858, Sp_112271z4241, Sp_131960_iyyr, Sp_137470_gimw, Sp_163950_pnsn, Sp_153751z6071, Sp_173870_qqfr, Sp_084720_kpfu, Sp_099000_xfxz, Sp_127040_gppj, Sp_041140_acxw, Sp_044760_qkyg, Sp_209851z16641, Sp_043680_jjwy, Sp_107830_fzhc, Sp_122180_urkc,
Sp_017620_pjxq, Sp_132580_ksmj, Sp_136420_mdnz, Sp_199280_ewrt, Sp_169460_erzt, Sp_092080_mhwt, Sp_162000_idqy, Sp_152330_cseg, Sp_071340_jgkg, Sp_161390_ypqi, Sp_208181z13052, Sp_136490_axur, Sp_046070_emtd, Sp_189690_edms, Sp_056710_dzuy, Sp_113371z4307, Sp_039460_czds, Sp_002810_gdah, Sp_193440_kipp, Sp_154190_oini, Sp_105790_qhsd, Sp_098791z3570, Sp_168030_rdzw, Sp_077480_zawu, Sp_069820_fmse,
Sp_053690_wmww, Sp_127601z4856, Sp_063500_msxo, Sp_076160_hiqr, Sp_179220_ofso, Sp_014250_owyy, Sp_123010_zngm, Sp_046890_gqud, Sp_012620_rwcq, Sp_149411z5866, Sp_005440_jamk, Sp_208571z14384, Sp_145530_uwyo, Sp_081480_etxs, Sp_043450_qdgs, Sp_083780_hzgz, Sp_051860_ujri, Sp_204350_kxxj, Sp_070040_ifjw, Sp_170660_deur, Sp_166290_yrrd, Sp_087730_kqtx, Sp_041870_qiji, Sp_082770_zfhh, Sp_095400_edaq,
Sp_183010_kxey, Sp_057270_jteo, Sp_072390_urpi, Sp_108421z4013, Sp_062820_uoma, Sp_019280_jswa, Sp_047490_ckeo, Sp_193610_umqg, Sp_108900_orix, Sp_089420_fsrj, Sp_208521z14237, Sp_212601z18034, Sp_071901z2510, Sp_199210_hxau, Sp_180450_gwuo, Sp_156420_nqee, Sp_187510_memx, Sp_081281z2841, Sp_021960_hxuk, Sp_106580_dzhx, Sp_119690_rgcx, Sp_129001z4907, Sp_146461z5694, Sp_130951z4984, Sp_124880_oqto,
Sp_205550_yngr, Sp_184160_yxgc, Sp_183111z8572, Sp_087030_syex, Sp_154680_gsjt, Sp_022550_cafe, Sp_163900_zkoj, Sp_167080_rfda, Sp_051560_nuxh, Sp_134080_qqoi, Sp_132210_nxcg, Sp_117920_sfpa, Sp_169210_oucx, Sp_052050_ywuc, Sp_087240_sodh, Sp_077871z2692, Sp_135881z5176, Sp_039880_drqt, Sp_092260_chtu, Sp_130680_kgmh, Sp_133530_umkw, Sp_114850_eygm, Sp_126820_ctix, Sp_156350_gpxp, Sp_004730_mmzy,
Sp_165430_rmjp, Sp_145020_xkqg, Sp_119000_usfu, Sp_160430_jtat, Sp_082290_jhgr, Sp_076170_rxxi, Sp_001180_nkdz, Sp_090960_gecp, Sp_034940_zgyt, Sp_033880_ogsd, Sp_208721z14790, Sp_127260_qasz, Sp_202771z11241, Sp_134130_zacg, Sp_119190_ukgr, Sp_011780_nmhx, Sp_049110_ixgn, Sp_117420_taea, Sp_138330_kyfg, Sp_172920_ctky, Sp_195901z10331, Sp_056150_tfii, Sp_134990_htfp, Sp_072580_ozny, Sp_030551z1129,
Sp_078710_qmph, Sp_020820_yeau, Sp_051420_tmik, Sp_023090_ietn, Sp_072380_hzup, Sp_046370_fjuw, Sp_163811z6796, Sp_098970_smrq, Sp_164350_xkps, Sp_171400_xwyc, Sp_208771z14871, Sp_118090_jpqo, Sp_198350_oyim, Sp_110770_udhj, Sp_168300_azsd, Sp_196481z10370, Sp_210951z17324, Sp_195901z10334, Sp_072851z2548, Sp_127310_gpid, Sp_008670_dazg, Sp_093160_suzj, Sp_208781z14907, Sp_152650_ttqg, Sp_187150_uywe,
Sp_050740_fgdz, Sp_096590_qtin, Sp_196950_twnz, Sp_096510_dkox, Sp_123270_cugt, Sp_009611z507, Sp_079130_sngj, Sp_037490_isen, Sp_161710_kitf, Sp_047410_ssin, Sp_137620_hfsy, Sp_093710_rjnc, Sp_013940_peni, Sp_009161z500, Sp_195790_oxac, Sp_176470_uype, Sp_181671z8449, Sp_050060_angp, Sp_126040_zsog, Sp_127910_qouu, Sp_018120_hexx, Sp_076560_mxct, Sp_096600_diuo, Sp_165870_rfnd, Sp_192290_wekc,
Sp_113650_cdgo, Sp_174010_tsyx, Sp_018350_jswu, Sp_136870_qmpt, Sp_040880_ozxu, Sp_190630_mijm, Sp_031140_rmpq, Sp_198570_rgfy, Sp_156600_mzed, Sp_156370_esoo, Sp_209910_xecp, Sp_209801z16577, Sp_200950_dfjn, Sp_173101z7763, Sp_170400_umth, Sp_061821z2199, Sp_188900_doae, Sp_187631z9161, Sp_133051z5074, Sp_130650_epkq, Sp_208571z14404, Sp_216551z18607, Sp_198730_nohz, Sp_121710_uhiy, Sp_127540_qqae,
Sp_176200_hrot, Sp_075600_kxpq, Sp_039601z1498, Sp_076540_pwqk, Sp_036820_cgmx, Sp_133741z5106, Sp_204790_jtgd, Sp_192591z9920, Sp_116080_xjrc, Sp_052530_udii, Sp_104130_dtzf, Sp_081000_gwez, Sp_138430_oqzc, Sp_144140_rucw, Sp_129380_nkfi, Sp_178270_faqc, Sp_032250_jfau, Sp_059040_hwjf, Sp_174870_poym, Sp_100920_mdgo, Sp_067660_ujpt, Sp_010830_wgjj, Sp_181750_mdym, Sp_009841z511, Sp_050030_copd,
Sp_101920_hmmn, Sp_043071z1638, Sp_072151z2529, Sp_064420_ekjt, Sp_042020_faoj, Sp_011301z589, Sp_031040_frad, Sp_185781z8999, Sp_056870_hpzy, Sp_198780_srqg, Sp_121540_iitg, Sp_083500_skgc, Sp_048720_kaoa, Sp_149420_iuzk, Sp_078600_pppd, Sp_192350_wemu, Sp_169940_rdod, Sp_127280_zign, Sp_120730_hayy, Sp_027700_ynrt, Sp_163440_fyrr, Sp_152000_dmwu, Sp_158840_zjzt, Sp_187171z9137, Sp_038160_umeu,
Sp_060660_freg, Sp_106480_xuck, Sp_179170_qqop, Sp_195550_pndn, Sp_025010_rhkj, Sp_112010_xtjy, Sp_188061z9244, Sp_067690_fagq, Sp_059780_wgek, Sp_079540_wjks, Sp_207750_zroo, Sp_208071z12851, Sp_032070_aqje, Sp_179290_zqdh, Sp_177890_fzjj, Sp_113910_mrsp, Sp_019610_fotx, Sp_173710_djci, Sp_034220_totz, Sp_067680_pfkf, Sp_186250_kohe, Sp_028410_fxuq, Sp_068950_wknu, Sp_204700_jdps, Sp_050990_kdpx,
Sp_001570_rfup, Sp_083940_ggjo, Sp_102800_xfex, Sp_099020_fahi, Sp_178120_ypai, Sp_096530_pomt, Sp_208781z15020, Sp_204420_qepu, Sp_007260_kqeh, Sp_147050_rjhg, Sp_209211z15864, Sp_162330_ynwt, Sp_019620_odjs, Sp_209840_qriw, Sp_142780_ticc, Sp_068481z2397, Sp_010030_hiew, Sp_148760_dmqx, Sp_010700_yous, Sp_138650_yfms, Sp_150020_pmzx, Sp_170590_pngd, Sp_001710_negk, Sp_110800_isfj, Sp_208331z13683,
Sp_083350_yipo, Sp_116941z4454, Sp_197140_rfck, Sp_052840_jjwx, Sp_184530_sagz, Sp_147040_phcy, Sp_185320_dhph, Sp_038540_fxji, Sp_204990_emnw, Sp_208071z12859, Sp_072841z2544, Sp_130900_cgke, Sp_042500_ymxy, Sp_007490_tkyp, Sp_208191z13133, Sp_210271z16873, Sp_203111z11513, Sp_035440_payj, Sp_180980_ztnk, Sp_004481z150, Sp_087670_pyci, Sp_057061z2057, Sp_073711z2575, Sp_208591z14482, Sp_111660_oyae,
Sp_087151z3089, Sp_183280_cran, Sp_172350_xysh, Sp_005060_cahi, Sp_050020_jjqw, Sp_032740_rgad, Sp_051110_ntqu, Sp_167940_eyqg, Sp_028180_arxd, Sp_117931z4486, Sp_210271z16902, Sp_125280_acmi, Sp_179201z8182, Sp_033100_eiso, Sp_021680_hcjj, Sp_184930_zdwm, Sp_099090_wcrm, Sp_075180_rzyq, Sp_145821z5666, Sp_041480_gfwg, Sp_024880_etep, Sp_063480_wpxr, Sp_174310_gfad, Sp_041740_gony, Sp_038581z1458,
Sp_180940_oikc, Sp_186660_yqhw, Sp_092510_ozzh, Sp_004270_eaaq, Sp_069340_xtnk, Sp_100030_amoz, Sp_037171z1426, Sp_049050_qzet, Sp_084670_swwi, Sp_157940_acdw, Sp_081140_nnhh, Sp_025640_mdkp, Sp_186330_uinm, Sp_037720_oscd, Sp_112571z4261, Sp_056700_tycm, Sp_208640_rmiz, Sp_208041z12692, Sp_028880_knhe, Sp_006520_ejaj, Sp_092700_ujtc, Sp_190060_ejit, Sp_144690_tuqz, Sp_120131z4572, Sp_124480_fggd,
Sp_159381z6535, Sp_130690_agsr, Sp_189510_dtad, Sp_187211z9142, Sp_091640_aggo, Sp_208771z14888, Sp_203100_hwyn, Sp_149741z5886, Sp_034550_mcix, Sp_010360_pdiy, Sp_164710_asrp, Sp_156460_qsmx, Sp_184020_fcrg, Sp_137460_oryc, Sp_046980_mwoo, Sp_057610_yjzg, Sp_165030_qiny, Sp_104060_pzio, Sp_150030_figq, Sp_178170_ufup, Sp_213480_rdow, Sp_186720_ojha, Sp_040910_rhaa, Sp_096551z3451, Sp_108230_znmi,
Sp_004370_hrut, Sp_134700_dxur, Sp_208090_hkgo, Sp_196160_wuzy, Sp_192020_rims, Sp_062800_jhai, Sp_064300_tyfs, Sp_151100_nsgg, Sp_104390_ruoy, Sp_031231z1151, Sp_161611z6661, Sp_031320_wiin, Sp_161010_ncqs, Sp_156240_zofa, Sp_043870_yxkc, Sp_198050_ttus, Sp_040100_prfj, Sp_048990_yact, Sp_202521z11219, Sp_021860_ipha, Sp_208661z14656, Sp_196890_gfof, Sp_033460_ywqc, Sp_144970_jdke, Sp_023100_dxyr,
Sp_048030_ewqa, Sp_163400_qhwu, Sp_037680_fxrq, Sp_210010_gnpu, Sp_186640_qpod, Sp_034410_wtrm, Sp_063720_coay, Sp_062770_jsdg, Sp_176500_ysrd, Sp_172960_rzse, Sp_196881z10404, Sp_128370_cqhp, Sp_194691z10093, Sp_208391z13894, Sp_206470_xftg, Sp_113020_udyh, Sp_050310_zopk, Sp_140011z5366, Sp_165890_amnw, Sp_122690_sudu, Sp_208241z13483, Sp_107811z3969, Sp_012560_pfam, Sp_144450_kkce, Sp_181560_xpxz,
Sp_027430_tqrj, Sp_018970_psec, Sp_177380_ztxy, Sp_171150_zken, Sp_071320_ekpp, Sp_210701z17258, Sp_165061z7148, Sp_124130_nkfs, Sp_052751z1913, Sp_129830_ftej, Sp_062710_kigr, Sp_147990_ianc, Sp_033581z1209, Sp_068780_igim, Sp_067630_yyhg, Sp_094281z3375, Sp_105310_rtnd, Sp_210950_kcrp, Sp_023140_ktnp, Sp_155980_eowz, Sp_071100_gcfg, Sp_145001z5618, Sp_197610_rdnj, Sp_126320_yfkn, Sp_191280_hznk,
Sp_103130_jckz, Sp_095490_okqa, Sp_061600_geey, Sp_125481z4747, Sp_200370_gfoe, Sp_060510_fhpd, Sp_084080_fpuw, Sp_002750_drop, Sp_000240_schn, Sp_121550_jwro, Sp_065200_mecj, Sp_067841z2372, Sp_075160_fxkd, Sp_001730_mhfx, Sp_179740_xwqu, Sp_099411z3588, Sp_178050_naii, Sp_212170_uqzd, Sp_120440_jeef, Sp_096690_esoh, Sp_212561z18012, Sp_100850_icij, Sp_185090_hctn, Sp_197730_stdt, Sp_048150_hkqi,
Sp_065500_oddp, Sp_208671z14690, Sp_055320_nnhk, Sp_178041z8127, Sp_109840_wtzj, Sp_145170_crtu, Sp_075310_opmu, Sp_120941z4601, Sp_094980_igpg, Sp_070850_qire, Sp_191050_ykma, Sp_080210_sqai, Sp_046750_uwse, Sp_056810_quiy, Sp_184370_hzxn, Sp_018900_mutq, Sp_116450_raxz, Sp_041840_eohx, Sp_153860_owfe, Sp_016871z756, Sp_059660_dijz, Sp_176710_qigk, Sp_084070_tqgn, Sp_112260_mnmk, Sp_005611z387,
Sp_032200_gqrq, Sp_131361z5011, Sp_136900_mwee, Sp_153650_accp, Sp_080610_htfc, Sp_007450_pnti, Sp_079690_fdat, Sp_122920_cxtc, Sp_057850_zgnu, Sp_144750_kgyu, Sp_211430_gehc, Sp_170700_zihs, Sp_099590_hchz, Sp_163530_soak, Sp_122371z4647, Sp_027840_qkng, Sp_122700_knyk, Sp_050000_fesm, Sp_210100_srge, Sp_185550_myud, Sp_215450_jpps, Sp_069970_emrs, Sp_109360_eroi, Sp_010930_tntw, Sp_209201z15860,
Sp_112050_jnmu, Sp_052960_tidn, Sp_124080_cxau, Sp_062701z2227, Sp_028890_tkcw, Sp_092460_nocd, Sp_094140_ykyj, Sp_170680_hsig, Sp_004480_odzg, Sp_056121z2025, Sp_153020_aysj, Sp_136791z5223, Sp_126440_yhfo, Sp_174191z7889, Sp_210320_qxrx, Sp_012430_xduz, Sp_208121z12906, Sp_107360_xjej, Sp_149340_kseo, Sp_142670_iwzg, Sp_009190_zief, Sp_065210_zdrs, Sp_158310_zffm, Sp_202460_jmxw, Sp_173491z7782,
Sp_012070_fxze, Sp_084000_qskw, Sp_162280_gqek, Sp_044830_weky, Sp_158190_htss, Sp_031900_gnej, Sp_033430_uuxs, Sp_032570_kzus, Sp_057351z2075, Sp_150100_jjou, Sp_148460_rgzo, Sp_137770_wpdo, Sp_209101z15782, Sp_158650_pwzk, Sp_176020_jgjo, Sp_030540_nxcr, Sp_196821z10394, Sp_203500_nkfg, Sp_119950_tgmh, Sp_001510_oaws, Sp_176950_dyqd, Sp_041650_wnss, Sp_105050_qgjs, Sp_048310_gzqr, Sp_094610_rrzk,
Sp_011000_iyuf, Sp_036980_ydmr, Sp_041120_iasz, Sp_154180_yrwi, Sp_208671z14708, Sp_010490_qsjs, Sp_135630_rzks, Sp_183560_nmjz, Sp_062250_jjqg, Sp_104730_tqqk, Sp_183920_waoc, Sp_205171z11899, Sp_026590_nrqz, Sp_074030_ntxt, Sp_074470_emdn, Sp_059560_cofd, Sp_051190_rgtw, Sp_148980_gmnt, Sp_209460_isod, Sp_208071z12796, Sp_183530_yzwm, Sp_111321z4188, Sp_194360_tnoh, Sp_127380_crij, Sp_151130_oaky,
Sp_191430_xwks, Sp_085621z3030, Sp_080930_sjof, Sp_205730_fwzx, Sp_041520_demd, Sp_186540_tach, Sp_049960_zikd, Sp_128980_gkjd, Sp_051651z1882, Sp_088120_jtjn, Sp_199880_nmrq, Sp_182191z8523, Sp_100000_qogx, Sp_068190_aoiq, Sp_154251z6109, Sp_179270_hoyf, Sp_163600_zwxs, Sp_131650_jnii, Sp_104610_qsja, Sp_075240_tnxn, Sp_107261z3934, Sp_038650_mysj, Sp_159960_fdyj, Sp_038311z1456, Sp_207821z12281,
Sp_049350_sfqe, Sp_101040_qsjo, Sp_041130_hpja, Sp_033650_qdon, Sp_209020_wgyr, Sp_171101z7507, Sp_117480_yakg, Sp_161680_twzc, Sp_026890_xcys, Sp_148970_rkyg, Sp_080350_zswx, Sp_184670_ygsh, Sp_004120_qwyi, Sp_039161z1478, Sp_085390_raxs, Sp_012860_jkke, Sp_102550_qzuq, Sp_061390_dzrw, Sp_129820_osso, Sp_099190_kdyt, Sp_069731z2427, Sp_182821z8552, Sp_193390_qjyj, Sp_166331z7259, Sp_078090_gfik,
Sp_182160_cxty, Sp_209290_jzgp, Sp_152590_mfcu, Sp_067510_jhaa, Sp_100780_ucdo, Sp_037890_pjqd, Sp_100210_htwt, Sp_116870_yuti, Sp_191100_oohe, Sp_146530_qpna, Sp_181670_xnka, Sp_185540_fmxc, Sp_090990_asmn, Sp_013080_enyf, Sp_011720_unge, Sp_184801z8934, Sp_087920_wdje, Sp_048250_sgmx, Sp_209671z16463, Sp_172160_xqwu, Sp_109550_ftcg, Sp_185740_mngw, Sp_020030_fqha, Sp_029070_yqfg, Sp_208541z14240,
Sp_185781z8997, Sp_096991z3482, Sp_088130_qukj, Sp_024610_ayxg, Sp_067070_kpmd, Sp_046291z1723, Sp_191821z9758, Sp_033920_gspo, Sp_070710_afuq, Sp_014460_ipsh, Sp_117330_zsjj, Sp_074000_sfue, Sp_210951z17323, Sp_014140_gqgg, Sp_098830_ezag, Sp_180440_nmyf, Sp_048780_kunr, Sp_021800_rzmx, Sp_042391z1617, Sp_079370_koth, Sp_154281z6111, Sp_051620_iymu, Sp_037480_dmpz, Sp_005681z390, Sp_157480_eiyp,
Sp_101550_awnk, Sp_014950_gxnw, Sp_103161z3737, Sp_007170_wwxe, Sp_096991z3480, Sp_183210_ghcf, Sp_170340_zzrd, Sp_053310_uqhz, Sp_109780_aygy, Sp_122010_trdf, Sp_081890_cdha, Sp_041830_ecdd, Sp_165311z7164, Sp_154270_zice, Sp_165360_pyos, Sp_028650_mqht, Sp_192070_ocak, Sp_025120_zkzs, Sp_068070_suto, Sp_208071z12857, Sp_092470_aejq, Sp_167160_njnx, Sp_006771z420, Sp_063900_gzke, Sp_095080_uisg,
Sp_208771z14881, Sp_134270_jjnp, Sp_048880_mgwx, Sp_169791z7456, Sp_215930_rwhw, Sp_069360_dhcc, Sp_200020_omhe, Sp_190900_qtqf, Sp_125330_ijss, Sp_116970_yozs, Sp_080230_izdw, Sp_154120_ugji, Sp_106871z3868, Sp_126460_scnx, Sp_143040_zqnj, Sp_209331z16148, Sp_053650_ikcg, Sp_208781z14923, Sp_208591z14533, Sp_150780_ptsm, Sp_062391z2219, Sp_035571z1369, Sp_143590_kekt, Sp_051840_gnna, Sp_016290_hnar,
Sp_145600_frae, Sp_193481z9980, Sp_129970_tnft, Sp_134010_sgxd, Sp_188850_momc, Sp_037700_fpmo, Sp_079891z2775, Sp_060100_cdhf, Sp_010971z570, Sp_167600_ihuc, Sp_158990_xngr, Sp_063891z2256, Sp_021530_yhpc, Sp_001860_ywti, Sp_092111z3256, Sp_023780_hksf, Sp_033160_qzoc, Sp_149820_edoq, Sp_166080_roit, Sp_151240_xxqh, Sp_204541z11799, Sp_208591z14566, Sp_159760_yzzj, Sp_184300_doas, Sp_011120_dart,
Sp_118830_rhww, Sp_014780_szhk, Sp_201880_jsau, Sp_020600_stmi, Sp_121640_wusi, Sp_117041z4461, Sp_200120_yeti, Sp_170090_gcqt, Sp_202610_gkiy, Sp_093240_chfx, Sp_211620_ooug, Sp_030830_ghtp, Sp_016670_ofro, Sp_054020_nmdi, Sp_064611z2290, Sp_016690_jhsr, Sp_022240_niqy, Sp_002270_yfxi, Sp_029560_saft, Sp_194290_eece, Sp_039560_tthj, Sp_208880_zaaa, Sp_102180_wdtj, Sp_165590_jids, Sp_032720_pyix,
Sp_143850_rzzi, Sp_038250_ifjz, Sp_036760_dzka, Sp_204540_nhju, Sp_092740_qnad, Sp_148400_hiug, Sp_002070_ungj, Sp_178330_ehmw, Sp_119961z4564, Sp_169230_uqus, Sp_115190_jhqh, Sp_169640_omut, Sp_215190_xoiy, Sp_048750_oise, Sp_040660_isdo, Sp_209331z16149, Sp_056400_cpts, Sp_119130_qmgy, Sp_058631z2122, Sp_186710_adfe, Sp_123810_twmu, Sp_044600_yius, Sp_073260_kiyo, Sp_015300_mscx, Sp_195060_nykh,
Sp_039280_mgox, Sp_100970_gezh, Sp_196520_kqef, Sp_058530_tcwo, Sp_208061z12718, Sp_171240_ahfq, Sp_191480_nnpo, Sp_080570_pjah, Sp_077320_ynpx, Sp_048960_fghi, Sp_127620_tjrk, Sp_045940_wkqu, Sp_178640_jomh, Sp_051180_zpwc, Sp_208121z12915, Sp_168150_xqzq, Sp_134900_ksys, Sp_208451z14023, Sp_074640_zhcu, Sp_079560_ckua, Sp_182140_mqjg, Sp_093750_cooo, Sp_151580_ujfk, Sp_193830_xmzm, Sp_198860_ytet,
Sp_122190_ptiy, Sp_008290_nweu, Sp_095680_jawt, Sp_202400_jppj, Sp_191070_yypw, Sp_133320_kghg, Sp_154380_osza, Sp_059910_zgyy, Sp_097590_megw, Sp_024590_tkqx, Sp_151340_smoh, Sp_208790_jjyx, Sp_189660_krei, Sp_208551z14281, Sp_166250_ynwy, Sp_013970_qrte, Sp_120131z4574, Sp_122100_ugkr, Sp_197801z10596, Sp_190240_jmcm, Sp_031580_crgt, Sp_216700_ddxk, Sp_003070_eeuh, Sp_177680_iqhe, Sp_191901z9760,
Sp_042940_knac, Sp_154000_fdzw, Sp_208451z14036, Sp_123871z4698, Sp_210701z17254, Sp_209221z15917, Sp_208881z15350, Sp_059420_ttqf, Sp_083260_kpyo, Sp_133080_xgkz, Sp_090100_aqni, Sp_161920_nzjh, Sp_130540_grkd, Sp_131330_pwyu, Sp_150680_kqch, Sp_052020_cumo, Sp_145570_srah, Sp_093890_mywa, Sp_203300_wthm, Sp_073980_gzfk, Sp_067280_pgwp, Sp_157280_hkxg, Sp_022410_pnpr, Sp_145120_mqrt, Sp_023930_takt,
Sp_126100_ygxu, Sp_084610_zrdy, Sp_156560_qfuz, Sp_050480_pozw, Sp_104070_jaja, Sp_102490_ksqd, Sp_119340_ezrz, Sp_094550_ywcg, Sp_181700_zpcp, Sp_128160_nrqt, Sp_203680_xein, Sp_158430_sxto, Sp_107680_ctwu, Sp_180961z8406, Sp_097340_nzpp, Sp_073130_uset, Sp_018440_crwt, Sp_185500_jfmx, Sp_017050_iwkg, Sp_013760_qjmm, Sp_011620_mxpo, Sp_210721z17261, Sp_129730_goru, Sp_152390_werp, Sp_028790_fmar,
Sp_187141z9136, Sp_075681z2663, Sp_046690_sjiw, Sp_124510_qtir, Sp_211611z17629, Sp_132550_uein, Sp_065050_irzc, Sp_012160_nfxu, Sp_010291z536, Sp_183820_jauq, Sp_053730_wjmd, Sp_074920_oegt, Sp_168670_scyq, Sp_036540_sthw, Sp_091961z3252, Sp_000200_pdds, Sp_108800_ffzn, Sp_173840_apcs, Sp_017570_ahwt, Sp_155371z6200, Sp_025750_odun, Sp_013091z638, Sp_011830_fcwh, Sp_062570_swkp, Sp_080861z2824

Regulon: Sp_175670_ohyt targets
